One subsystem of EMBL GEMs Spiroplasma helicoides TABS 2, a genome-scale metabolic model of Spiroplasma helicoides TABS 2: 9 reactions.
The model file names no subsystems; reactions are grouped by the subsystem or pathway that their identifiers have in BiGG, VMH, KEGG or MetaCyc, so a group may be only a fragment of its pathway.

- 3 H+ + (S)-Methylmalonyl-CoA + 2 NADPH + Arachidic acid -> CO2 + CoA + H2O + 2 NADP+ + Methyl behenic acid in the cytosol. FASm220, no gene assigned.
- 3 H+ + (S)-Methylmalonyl-CoA + 2 NADPH + Methyl behenic acid -> CO2 + CoA + H2O + 2 NADP+ + Dimethyl lignoceric acid in the cytosol. FASm240, no gene assigned.
- 3 H+ + (S)-Methylmalonyl-CoA + 2 NADPH + Dimethyl lignoceric acid -> CO2 + CoA + H2O + 2 NADP+ + Tri-methyl hexacosanoate in the cytosol. FASm260, no gene assigned.
- 3 H+ + (S)-Methylmalonyl-CoA + 2 NADPH + Tri-methyl hexacosanoate -> CO2 + CoA + H2O + 2 NADP+ + Tetra-methyl octacosanoate in the cytosol. FASm280, no gene assigned.
- 2 H+ + 2 Tetra-methyl octacosanoate + Phthiocerol A -> 2 H2O + Phthiocerol dimycocerosate A (Mtb) in the cytosol. PDIMAS, no gene assigned.
- 14 H+ + 2 Malonyl-CoA + 2 (S)-Methylmalonyl-CoA + 10 NADPH + Eicosanoyl-ACP (n-C20:0) -> 2 CO2 + 4 CoA + 5 H2O + 10 NADP+ + Phthiocerol precursor bound ACP in the cytosol. PREPTHS, no gene assigned.
- H2O + Phthiocerol precursor bound ACP -> Acyl carrier protein + H+ + Phthiocerol precursor in the cytosol. PREPHACPH, no gene assigned.
- H+ + Phthiocerol precursor -> CO2 + Phthiodolone in the cytosol. PHTHDLS, no gene assigned.
- S-Adenosyl-L-methionine + NADPH + Phthiodolone -> S-Adenosyl-L-homocysteine + NADP+ + Phthiocerol A in the cytosol. PHTHS, no gene assigned.

Subsystem: Membrane Metabolism